Pathway: Glutathione metabolism - Frankia casuarinae
KEGG pathway fra00480
Organism: Frankia casuarinae (Prokaryotes > Bacteria > Actinomycetota > Frankia)
The steps and any description are KEGG's general ones. This genome's genes are matched to them by orthology.
Class: Metabolism > Metabolism of other amino acids

[Reactions]
L-Glutamate => gamma-L-Glutamyl-L-cysteine. ATP + L-Glutamate + L-Cysteine <=> ADP + Orthophosphate + gamma-L-Glutamyl-L-cysteine (R00894, EC 6.3.2.2). Catalysed by glutamate---cysteine ligase: Francci3_4511; glutamate---cysteine ligase / carboxylate-amine ligase: Francci3_0693, Francci3_2911.
5-Oxoproline => L-Glutamate. ATP + 5-Oxoproline + 2 H2O <=> ADP + Orthophosphate + L-Glutamate (R00251, EC 3.5.2.9). Catalysed by 5-oxoprolinase (ATP-hydrolysing) subunit A: Francci3_2973.
Glutathione => Glutathione disulfide. Hydrogen peroxide + 2 Glutathione <=> Glutathione disulfide + 2 H2O (R00274, EC 1.11.1.9). Catalysed by glutathione peroxidase: Francci3_1059.
Cys-Gly => Glycine + L-Cysteine. Cys-Gly + H2O <=> L-Cysteine + Glycine (R00899, EC 3.4.11.1, 3.4.11.2). Catalysed by leucyl aminopeptidase: Francci3_3836, Francci3_3133; aminopeptidase N: Francci3_0968, Francci3_1160.
R-S-Cysteinylglycine => S-Substituted L-cysteine + Glycine. R-S-Cysteinylglycine + H2O <=> S-Substituted L-cysteine + Glycine (R04951, EC 3.4.11.1, 3.4.11.2). Catalysed by leucyl aminopeptidase: Francci3_3836, Francci3_3133; aminopeptidase N: Francci3_0968, Francci3_1160.
NADP+ => NADPH. Isocitrate + NADP+ <=> 2-Oxoglutarate + CO2 + NADPH + H+ (R00267, EC 1.1.1.42). Catalysed by isocitrate dehydrogenase: Francci3_2203.
NADP+ => NADPH. 6-Phospho-D-gluconate + NADP+ <=> D-Ribulose 5-phosphate + CO2 + NADPH + H+ (R01528, EC 1.1.1.44). Catalysed by 6-phosphogluconate dehydrogenase: Francci3_0936.
NADP+ => NADPH. beta-D-Glucose 6-phosphate + NADP+ <=> D-Glucono-1,5-lactone 6-phosphate + NADPH + H+ (R02736, EC 1.1.1.363, 1.1.1.49). Catalysed by glucose-6-phosphate 1-dehydrogenase: Francci3_1647.
